L-leucine biosynthesis in Streptomyces cinnamoneus

Class: Amino-acid biosynthesis. Proteins placed by automatic annotation (unreviewed entries).

Sub-pathway: L-leucine from 3-methyl-2-oxobutanoate
Step 1 of 4: 2-isopropylmalate synthase (EC 2.3.3.13). Genes: leuA (BLA24_21310, A0A2G1XFZ8), leuA (BLA24_15420, A0A2G1XIS7)
  3-methyl-2-oxobutanoate + acetyl-CoA + H2O = (2S)-2-isopropylmalate + CoA + H(+) [RHEA:21524]
Step 2 of 4: 3-isopropylmalate dehydratase (EC 4.2.1.33). Genes: leuC (BLA24_23525, A0A2G1XCU5), leuD (BLA24_23520, A0A2G1XCX0)
  (2R,3S)-3-isopropylmalate = (2S)-2-isopropylmalate [RHEA:32287]
Step 3 of 4: 3-isopropylmalate dehydrogenase (EC 1.1.1.85). Genes: leuB (BLA24_23665, A0A2G1XCV4)
  (2R,3S)-3-isopropylmalate + NAD(+) = 4-methyl-2-oxopentanoate + CO2 + NADH [RHEA:32271]
Step 4 of 4: branched-chain-amino-acid transaminase (EC 2.6.1.42). Genes: BLA24_23660 (A0A2G1XEP0)
  L-leucine + 2-oxoglutarate = 4-methyl-2-oxopentanoate + L-glutamate [RHEA:18321]
  L-isoleucine + 2-oxoglutarate = (S)-3-methyl-2-oxopentanoate + L-glutamate [RHEA:24801]
  L-valine + 2-oxoglutarate = 3-methyl-2-oxobutanoate + L-glutamate [RHEA:24813]
Step 4 of 4: branched-chain-amino-acid transaminase (EC 2.6.1.42). Genes: ilvE (BLA24_13985, A0A2G1XJN4)
  L-valine + 2-oxoglutarate = 3-methyl-2-oxobutanoate + L-glutamate [RHEA:24813]
  L-isoleucine + 2-oxoglutarate = (S)-3-methyl-2-oxopentanoate + L-glutamate [RHEA:24801]
  L-leucine + 2-oxoglutarate = 4-methyl-2-oxopentanoate + L-glutamate [RHEA:18321]
